Organism: Eucalyptus grandis
Source: EgrandisCyc enzyme list, placed on PMN pathways by enzyme name (computationally predicted pathway/genome database)

Steps:
1. S-adenosyl-L-methionine + (indol-3-yl)acetate => methyl (indol-3-yl)acetate + S-adenosyl-L-homocysteine (EC 2.1.1.278)
   enzyme: indole-3-acetate carboxyl methyltransferase, encoded by Eucgr.F00649
   follows step 2
2. methyl (indol-3-yl)acetate + H2O => (indol-3-yl)acetate + methanol (EC 3.1.1.1)
   enzyme: carboxylesterase, encoded by Eucgr.K02886, Eucgr.K02891, Eucgr.G01495, Eucgr.J02634, Eucgr.G01488, Eucgr.G03202, Eucgr.J02635, Eucgr.G01474, Eucgr.G02700, Eucgr.G01473, Eucgr.G01468, Eucgr.G01469, Eucgr.G01481, Eucgr.H01611, Eucgr.J02629, Eucgr.H03555, Eucgr.G01478, Eucgr.G01472, Eucgr.G01491, Eucgr.A02852, Eucgr.G01482, Eucgr.J02632, Eucgr.L00833, Eucgr.L00835, Eucgr.L00836, Eucgr.L00839, Eucgr.L00840, Eucgr.A01521, Eucgr.A02853, Eucgr.A02537, Eucgr.A02850, Eucgr.A02854, Eucgr.A01449, Eucgr.A02538, Eucgr.A02849, Eucgr.A02855, Eucgr.L02920, Eucgr.L03388, Eucgr.D00526, Eucgr.D02432, Eucgr.D00528, Eucgr.D00525, Eucgr.D00576, Eucgr.F00249, Eucgr.F00250, Eucgr.F00246, Eucgr.F00248, Eucgr.F00251, Eucgr.F00245, Eucgr.F00244, Eucgr.F00745, Eucgr.B03577, Eucgr.B03228, Eucgr.B02030, Eucgr.B03032, Eucgr.B03866, Eucgr.B03798, Eucgr.I01839, Eucgr.I02143, Eucgr.I01163, Eucgr.I02153, Eucgr.I02144, Eucgr.I01166, Eucgr.I01843, Eucgr.L01922, Eucgr.L01923, Eucgr.J01051, Eucgr.I01162, Eucgr.I01845, Eucgr.I02152, Eucgr.J02601, Eucgr.I01837, Eucgr.I01868, Eucgr.J01052, Eucgr.I02150, Eucgr.I02154, Eucgr.I00033, Eucgr.I01840, Eucgr.I01871, Eucgr.I01873, Eucgr.I02148, Eucgr.I02145, Eucgr.J01050, Eucgr.I02141, Eucgr.J01047, Eucgr.J01049, Eucgr.I01696, Eucgr.I02146, Eucgr.J01495, Eucgr.I01161, Eucgr.I01841, Eucgr.I02142, Eucgr.I01838, Eucgr.I01847, Eucgr.I01864, Eucgr.I01866, Eucgr.C00504, Eucgr.C00300, Eucgr.C01748, Eucgr.C00536, Eucgr.K02888, Eucgr.K03422, Eucgr.K02890, Eucgr.K00394, Eucgr.C00766, Eucgr.K02887, Eucgr.C03989, Eucgr.H02260, Eucgr.H03554, Eucgr.K02885
   enzyme: Carboxylesterase, encoded by Eucgr.L02905, Eucgr.G02434, Eucgr.G03151, Eucgr.L02348, Eucgr.I01005, Eucgr.I01002, Eucgr.I00991, Eucgr.I00998, Eucgr.I01004, Eucgr.I01013, Eucgr.J01386, Eucgr.I01000, Eucgr.I01006, Eucgr.I02040, Eucgr.I01014, Eucgr.I01008, Eucgr.I01001, Eucgr.I01007, Eucgr.I01011

Genes (130): Eucgr.F00649, Eucgr.K02886, Eucgr.K02891, Eucgr.L02905, Eucgr.G01495, Eucgr.J02634, Eucgr.G01488, Eucgr.G03202, Eucgr.J02635, Eucgr.G01474, Eucgr.G02700, Eucgr.G01473, Eucgr.G01468, Eucgr.G01469, Eucgr.G01481, Eucgr.H01611, Eucgr.J02629, Eucgr.H03555, Eucgr.G01478, Eucgr.G02434, Eucgr.G01472, Eucgr.G01491, Eucgr.A02852, Eucgr.G01482, Eucgr.G03151, Eucgr.J02632, Eucgr.L00833, Eucgr.L00835, Eucgr.L00836, Eucgr.L00839, Eucgr.L00840, Eucgr.A01521, Eucgr.A02853, Eucgr.A02537, Eucgr.A02850, Eucgr.A02854, Eucgr.A01449, Eucgr.A02538, Eucgr.A02849, Eucgr.A02855, Eucgr.L02348, Eucgr.L02920, Eucgr.L03388, Eucgr.D00526, Eucgr.D02432, Eucgr.D00528, Eucgr.D00525, Eucgr.D00576, Eucgr.F00249, Eucgr.F00250, Eucgr.F00246, Eucgr.F00248, Eucgr.F00251, Eucgr.F00245, Eucgr.F00244, Eucgr.F00745, Eucgr.B03577, Eucgr.B03228, Eucgr.B02030, Eucgr.B03032, Eucgr.B03866, Eucgr.B03798, Eucgr.I01005, Eucgr.I01839, Eucgr.I01002, Eucgr.I02143, Eucgr.I00991, Eucgr.I00998, Eucgr.I01004, Eucgr.I01163, Eucgr.I02153, Eucgr.I02144, Eucgr.I01166, Eucgr.I01843, Eucgr.L01922, Eucgr.L01923, Eucgr.J01051, Eucgr.I01013, Eucgr.I01162, Eucgr.J01386, Eucgr.I01845, Eucgr.I02152, Eucgr.J02601, Eucgr.I01837, Eucgr.I01868, Eucgr.J01052, Eucgr.I02150, Eucgr.I02154, Eucgr.I00033, Eucgr.I01000, Eucgr.I01006, Eucgr.I01840, Eucgr.I01871, Eucgr.I01873, Eucgr.I02040, Eucgr.I02148, Eucgr.I02145, Eucgr.J01050, Eucgr.I01014, Eucgr.I02141, Eucgr.J01047, Eucgr.J01049, Eucgr.I01008, Eucgr.I01696, Eucgr.I02146, Eucgr.J01495, Eucgr.I01001, Eucgr.I01007, Eucgr.I01011, Eucgr.I01161, Eucgr.I01841, Eucgr.I02142, Eucgr.I01838, Eucgr.I01847, Eucgr.I01864, Eucgr.I01866, Eucgr.C00504, Eucgr.C00300, Eucgr.C01748, Eucgr.C00536, Eucgr.K02888, Eucgr.K03422, Eucgr.K02890, Eucgr.K00394, Eucgr.C00766, Eucgr.K02887, Eucgr.C03989, Eucgr.H02260, Eucgr.H03554, Eucgr.K02885

Pathway name: methyl indole-3-acetate interconversion

Identifier: PWY0A-6303
Synonyms: MeIAA interconversion; Methyl IAA biosynthesis; MeIAA biosynthesis
Pathway class: Auxin Biosynthesis
Linked pathways: (indol-3-yl)acetate -> indole-3-acetate biosynthesis II
Evidence in the reference record: experimental
References: PMID 16169896, 18467465, 19369216

Summary (from the reference record of this pathway):
Indole-3-acetic acid (IAA) is an abundant form of the potent phytohormone auxin. It affects many aspects of plant growth and development and also participates in responses to biotic and abiotic stimuli [PMID 15749753, 18541211]. IAA can be conjugated to a number of small molecules, including sugars and amino acids and it can be modified with additional functional groups, including a methyl group. All of these additions, including methylation, can affect the biological activity and biochemical properties of this important hormone [PMID 15749753]. The biological relevance of methyl IAA (MeIAA) is still under investigation. The addition of a methyl group to IAA converts it from an acid to a nonpolar compound and should enable it to cross membranes more easily. [PMID 18467465]. Some experiments suggest that MeIAA is an inactive form of IAA [PMID 18467465]. On the other hand, several studies have shown that the exogenous application of MeIAA can cause auxin-like phenotypic changes in plants, and, in some cases, the phenotypes are even stronger than when IAA is applied directly [PMID 16169896, 17926040]. Therefore, if MeIAA is inactive, this suggests that plants must have adequate levels of MeIAA methylesterase activity to convert exogenously applied MeIAA to IAA. Endogenous MeIAA, like methyl salicylate [PMID 17916738], may be a transport form of the hormone that is moved from its site of production to a site of auxin activity and then transformed into active IAA by methylesterases [PMID 18467465]. MeIAA is difficult to detect in plants [PMID 16169896, 18467465], and this compound only accumulates at very low levels in Arabidopsis [PMID 18367217] however it has been observed in a number of plant species (catalogued in KNApSAcK). In addition, the phenotypic effects caused by changes the levels of IAMT or MES activity in plants argue that this pathway is important for normal plant growth and development [PMID 16169896, 18467465]. Additional work will be needed to clarify the biological role of MeIAA and to identify the taxonomic distribution of this pathway that can reversibly methylate an important regulator of plant growth, development, and environmental response. Please note: Neither MeIAA nor MeIAA methylesterase activity have been experimentally verified in Populus trichocarpa or Picea glauca even though both have active IAA methyltransferases [PMID 17499822, 19369216]. However, it seems likely that the back reaction occurs. Notably, Populus trichocarpa and other Picea species do have predicted proteins with high similarity to the MeIAA methylesterase from Arabidopsis.
